Protein homeostasis > ubiquitin-proteasome system > membrane-associated protein degradation > ER-associated protein degradation (ERAD) > HRD1 E3 ubiquitin ligase complex > substrate recruitment component OS9
Asparagus officinalis, MapMan bin assignment (PLAZA 5.0)

Identifier: 19.2.4.2.1.4
Parent bin: Protein homeostasis > ubiquitin-proteasome system > membrane-associated protein degradation > ER-associated protein degradation (ERAD) > HRD1 E3 ubiquitin ligase complex

Genes assigned to this bin (1):
- evm.TU.AsparagusV1_05.3323.V1.1
